MapMan bin: Protein biosynthesis > ribosome biogenesis > large ribosomal subunit (LSU) > LSU proteome > component RPL34
Species: Tripterygium wilfordii
Database: MapMan bin assignment (PLAZA 5.0)
Identifier: 17.1.2.1.34
Parent bin: Protein biosynthesis > ribosome biogenesis > large ribosomal subunit (LSU) > LSU proteome

Genes assigned to this bin (6):
- TWI15G0797
- TWI32G0624
- TWI32G0981
- TWI34G1154
- TWI60G1168
- TWI81G0598
